# Apoptosis - Apaloderma vittatum (bar-tailed trogon)
KEGG pathway avit04210
Organism: Apaloderma vittatum (bar-tailed trogon) (Eukaryotes > Animals > Birds > other Telluraves)
The steps and any description are KEGG's general ones. This genome's genes are matched to them by orthology.
Only part of this genome's gene assignments is listed here.
Class: Cellular Processes > Cell growth and death

[Interactions and regulation (reference wiring, genes placed by orthology)]
FASLG activates 104270294 [TNFRSF6].
104270294 [TNFRSF6] activates FADD.
FADD activates CASP8 and CASP10.
CASP10 activates 104275309 [BID].
CASP8 activates CASP6, 104271283 [CASP3], CASP7 and 104275309 [BID].
CASP6 inhibits LMNB2/104276639 [LMNB] and 104268866 [ACTB_G1]/104269571 [ACTB_G1].
CASP7 inhibits PARP1/PARP3 and 104268866 [ACTB_G1]/104269571 [ACTB_G1].
104271283 [CASP3] inhibits SPTAN1, PARP1/PARP3, DFFA and 104268866 [ACTB_G1]/104269571 [ACTB_G1].
CFLAR inhibits CASP8 and CASP10.
The complex of TRAF2 + ERN1 activates MAP3K5.
MAP3K5 activates MAPK8/MAPK9/MAPK10 by phosphorylation.
MAPK8/MAPK9/MAPK10 inhibits 104277415 [BCL2L1] by phosphorylation.
MAPK8/MAPK9/MAPK10 activates 104275309 [BID].
MAPK8/MAPK9/MAPK10 activates JUN by phosphorylation.
104277415 [BCL2L1] inhibits BAK1.
JUN induces expression of 104270294 [TNFRSF6] and FASLG.
EIF2AK3 phosphorylates EIF2S1.
EIF2S1 activates ATF4.
Calcium cation activates CAPN1/104268653 [CAPN2].
104267410 [TNFRSF1A] activates the complex of FADD + TRADD and the complex of TRAF2 + RIPK1 + TRADD.
The complex of FADD + TRADD activates CASP8 and CASP10.
The complex of 104277165 [CASP2] + PIDD1 activates 104275309 [BID].
CTSB group (CTSB, CTSC, CTSD, CTSH, CTSL, CTSZ) inhibits 104277415 [BCL2L1] and XIAP/BIRC5/104278891 [BIRC2_3].
CTSB group activates 104275309 [BID].
XIAP/BIRC5/104278891 [BIRC2_3] inhibits CASP9, 104271283 [CASP3] and CASP7.
CASP9 inhibits PARP1/PARP3.
CASP9 activates CASP6, 104271283 [CASP3] and CASP7.
DIABLO inhibits XIAP/BIRC5/104278891 [BIRC2_3].
104278656 [SEPT4] inhibits XIAP/BIRC5/104278891 [BIRC2_3].
PMAIP1 inhibits 104277415 [BCL2L1].
104269572 [CYC] activates CASP9.
104269572 [CYC] binds 104277130 [APAF1].
104277130 [APAF1] activates CASP9.
KRAS/NRAS/104273878 [HRAS] activates RAF1.
RAF1 activates MAP2K1/MAP2K2 by phosphorylation.
MAP2K1/MAP2K2 activates MAPK1 by phosphorylation.
PIK3CA group (PIK3CA, PIK3CB, PIK3CD, PIK3R1, PIK3R3, 104273204 [PIK3R1_2_3]) activates Phosphatidylinositol-3,4,5-trisphosphate.
Phosphatidylinositol-3,4,5-trisphosphate activates PDPK1.
PDPK1 activates 104279847 [AKT]/104281165 [AKT] by phosphorylation.
104279847 [AKT]/104281165 [AKT] activates CHUK/IKBKB by phosphorylation.
CHUK/IKBKB phosphorylates NFKBIA.
NFKBIA dissociates from NFKB1.
NFKB1 induces expression of CFLAR, XIAP/BIRC5/104278891 [BIRC2_3], TRAF1/TRAF2, 104277415 [BCL2L1] and BCL2A1.

[Genes]
PIK3CA (104273350): phosphatidylinositol-4,5-bisphosphate 3-kinase catalytic subunit alpha/beta/delta [K00922; EC 2.7.1.153]
PIK3CB (104276961): phosphatidylinositol-4,5-bisphosphate 3-kinase catalytic subunit alpha/beta/delta [K00922; EC 2.7.1.153]
PIK3CD (104281480): phosphatidylinositol-4,5-bisphosphate 3-kinase catalytic subunit alpha/beta/delta [K00922; EC 2.7.1.153]
CTSC (104270832): dipeptidyl peptidase 1 [K01275; EC 3.4.14.1]
CTSB (104270657): cathepsin B [K01363; EC 3.4.22.1]
CTSL (104268659): cathepsin L [K01365; EC 3.4.22.15]
CTSH (104276160): cathepsin H [K01366; EC 3.4.22.16]
CAPN1 (104272733): calpain-1 catalytic subunit [K01367; EC 3.4.22.52]
CTSD (104277919): cathepsin D [K01379; EC 3.4.23.5]
104277130: apoptotic protease-activating factor [K02084]
BCL2A1 (104270944): hematopoietic Bcl-2-related protein A1 [K02162]
104277165: caspase-2-like [K02186; EC 3.4.22.55]
104271283: LOW QUALITY PROTEIN: caspase-3-like [K02187; EC 3.4.22.56]
DFFA (104268528): DNA fragmentation factor, 45 kD, alpha subunit [K02310]
DFFB (104267286): DNA fragmentation factor, 40 kD, beta subunit [K02311; EC 3.-.-.-]
FADD (104277263): FAS-associated death domain protein [K02373]
104280236: myeloid leukemia cell differntiation protein MCL-1 [K02539]
NFKB1 (104278479): nuclear factor NF-kappa-B p105 subunit [K02580]
NGF (104271852): beta-nerve growth factor [K02582]
PIK3R1 (104271453): phosphoinositide-3-kinase regulatory subunit alpha/beta/delta [K02649]
104273204: phosphoinositide-3-kinase regulatory subunit alpha/beta/delta [K02649]
PIK3R3 (104277649): phosphoinositide-3-kinase regulatory subunit alpha/beta/delta [K02649]
104273878: GTPase HRas [K02833]
RIPK1 (104268073): receptor-interacting serine/threonine-protein kinase 1 [K02861; EC 2.7.11.1]
104267410: tumor necrosis factor receptor superfamily member 1A-like [K03158]
TRADD (104276141): tumor necrosis factor receptor type 1-associated DEATH domain protein [K03171]
TRAF1 (104274851): TNF receptor-associated factor 1 [K03172]
TRAF2 (104271225): TNF receptor-associated factor 2 [K03173; EC 2.3.2.27]
EIF2S1 (104268455): eukaryotic translation initiation factor 2 subunit 1 [K03237]
104268653: calpain-2 catalytic subunit [K03853; EC 3.4.22.53]
RAF1 (104274018): RAF proto-oncogene serine/threonine-protein kinase [K04366; EC 2.7.11.1]
MAP2K1 (104270203): dual specificity mitogen-activated protein kinase kinase 1 [K04368; EC 2.7.12.2]
MAP2K2 (104281173): dual specificity mitogen-activated protein kinase kinase 2 [K04369; EC 2.7.12.2]
MAPK1 (104274457): mitogen-activated protein kinase 1 [K04371; EC 2.7.11.24]
ATF4 (104269231): cyclic AMP-dependent transcription factor ATF-4 [K04374]
FASLG (104268369): tumor necrosis factor ligand superfamily member 6 [K04389]
104270294: tumor necrosis factor receptor superfamily member 6-like [K04390]
CASP6 (104279585): caspase 6 [K04396; EC 3.4.22.59]
CASP7 (104280329): caspase 7 [K04397; EC 3.4.22.60]
CASP8 (104280785): caspase-8 [K04398; EC 3.4.22.61]
CASP9 (104268854): caspase-9 [K04399; EC 3.4.22.62]
CASP10 (104280784): caspase 10 [K04400; EC 3.4.22.63]
MAP3K5 (104270448): mitogen-activated protein kinase kinase kinase 5 [K04426; EC 2.7.11.25]
MAPK8 (104270528): mitogen-activated protein kinase 8 [K04440; EC 2.7.11.24]
MAPK9 (104273048): mitogen-activated protein kinase 9 isoform X1 [K04440; EC 2.7.11.24]
MAPK10 (104276958): mitogen-activated protein kinase 10 isoform X1 [K04440; EC 2.7.11.24]
JUN (104275215): transcription factor AP-1 [K04448]
104279847: RAC-alpha serine/threonine-protein kinase [K04456; EC 2.7.11.1]
104281165: RAC-gamma serine/threonine-protein kinase isoform X1 [K04456; EC 2.7.11.1]
CHUK (104267618): inhibitor of nuclear factor kappa-B kinase subunit alpha [K04467; EC 2.7.11.10]
104277415: bcl-2-like protein 1 [K04570]
TNFSF10 (104267576): tumor necrosis factor ligand superfamily member 10 [K04721]
CFLAR (104269999): CASP8 and FADD-like apoptosis regulator [K04724]
XIAP (104267071): E3 ubiquitin-protein ligase XIAP [K04725; EC 2.3.2.27]
104275309: BH3-interacting domain death agonist-like [K04726]
AIFM1 (104281104): apoptosis-inducing factor 1, mitochondrial [K04727; EC 1.-.-.-]
ATM (104272397): serine-protein kinase ATM [K04728; EC 2.7.11.1]
NFKBIA (104274118): NF-kappa-B inhibitor alpha [K04734]
ITPR3 (104276386): inositol 1,4,5-trisphosphate receptor type 3 [K04960]
104268866: actin, cytoplasmic 1 isoform X1 [K05692]
104269571: actin, cytoplasmic type 5 isoform X1 [K05692]
SPTAN1 (104274666): spectrin alpha, non-erythrocytic (fodrin) [K06114]
PDPK1 (104276007): 3-phosphoinositide dependent protein kinase-1 [K06276; EC 2.7.11.1]
IKBKB (104274892): inhibitor of nuclear factor kappa-B kinase subunit beta [K07209; EC 2.7.11.10]
104268865: tubulin alpha-8 chain [K07374]
104269389: tubulin alpha-3 chain [K07374]
TUBAL3 (104270863): LOW QUALITY PROTEIN: tubulin alpha chain-like 3 [K07374]
104271768: tubulin alpha-8 chain [K07374]
LMNB2 (104274718): lamin B [K07611]
104276639: lamin B [K07611]
KRAS (104273514): GTPase KRas isoform X1 [K07827]
NRAS (104276512): GTPase NRas [K07828]
CTSZ (104268545): cathepsin X [K08568; EC 3.4.18.1]
BIRC5 (104276125): baculoviral IAP repeat-containing protein 5 [K08731]
104269572: cytochrome c [K08738]
ERN1 (104279634): serine/threonine-protein kinase/endoribonuclease IRE1 [K08852; EC 2.7.11.1, 3.1.26.-]
EIF2AK3 (104277583): eukaryotic translation initiation factor 2-alpha kinase 3 [K08860; EC 2.7.11.1]
PIDD1 (104278722): leucine-rich repeats and death domain-containing protein [K10130]
PMAIP1 (104275579): phorbol-12-myristate-13-acetate-induced protein 1 [K10131]
DIABLO (104273430): diablo [K10522]
PARP3 (104278882): protein mono-ADP-ribosyltransferase 3/4 [K10798; EC 2.4.2.-]
BAK1 (104275210): bcl-2 homologous antagonist/killer [K14021]
104278891: inhibitor of apoptosis protein-like [K16060]
104278656: septin 4 [K16943]
PARP1 (104277258): poly [ADP-ribose] polymerase 1 [K24070; EC 2.4.2.30]
